2-deoxy-D-ribose 1-phosphate degradation in Phainopepla nitens

Class: Carbohydrate degradation. Proteins placed by automatic annotation (unreviewed entries).

Sub-pathway: D-glyceraldehyde 3-phosphate and acetaldehyde from 2-deoxy-alpha-D-ribose 1-phosphate
Step 2 of 2: deoxyribose-phosphate aldolase (EC 4.1.2.4). Genes: Dera (PHANIT_R05393, A0A7L1UBU6)
  2-deoxy-D-ribose 5-phosphate = D-glyceraldehyde 3-phosphate + acetaldehyde [RHEA:12821]
